Fatty acid biosynthesis - Mariniblastus fucicola
KEGG pathway mff00061
Organism: Mariniblastus fucicola (Prokaryotes > Bacteria > Planctomycetota > Mariniblastus)
Projected from a reference pathway through KEGG orthologs, so not all of it need apply to this organism.
Class: Metabolism > Lipid metabolism

## Fatty acid biosynthesis, elongation (module M00083, complete in this genome)
(1) Acetyl-[acyl-carrier protein] + Malonyl-[acyl-carrier protein] => Acetoacetyl-[acp]. Acetyl-[acyl-carrier protein] + Malonyl-[acyl-carrier protein] <=> Acetoacetyl-[acp] + CO2 + Acyl-carrier protein (R04355, EC 2.3.1.179). Catalysed by 3-oxoacyl-[acyl-carrier-protein] synthase II: fabF_1 (MFFC18_01860), fabF_5 (MFFC18_46240), fabF_2 (MFFC18_16620), fabF_3 (MFFC18_24550), fabF_4 (MFFC18_40060).
(2) Acetoacetyl-[acp] <=> (3R)-3-Hydroxybutanoyl-[acyl-carrier protein]. (3R)-3-Hydroxybutanoyl-[acyl-carrier protein] + NADP+ <=> Acetoacetyl-[acp] + NADPH + H+ (R04533, EC 1.1.1.100). Catalysed by 3-oxoacyl-[acyl-carrier protein] reductase: fabG_5 (MFFC18_36430), fabG_9 (MFFC18_48890), fabG_4 (MFFC18_33140), fabG_6 (MFFC18_46260), fabG_3 (MFFC18_28800).
(3) (3R)-3-Hydroxybutanoyl-[acyl-carrier protein] <=> But-2-enoyl-[acyl-carrier protein]. (3R)-3-Hydroxybutanoyl-[acyl-carrier protein] <=> But-2-enoyl-[acyl-carrier protein] + H2O (R04428, EC 4.2.1.59). Catalysed by 3-hydroxyacyl-[acyl-carrier-protein] dehydratase: fabZ_1 (MFFC18_24800), fabZ_2 (MFFC18_25680), fabZ_4 (MFFC18_40030), fabZ_5 (MFFC18_40050), fabZ_3 (MFFC18_28760).
(4) But-2-enoyl-[acyl-carrier protein] <=> Butyryl-[acp]. Butyryl-[acp] + NAD+ <=> But-2-enoyl-[acyl-carrier protein] + NADH + H+ (R04429, EC 1.3.1.9). Catalysed by enoyl-[acyl-carrier protein] reductase I: fabI_1 (MFFC18_00400), fabI_2 (MFFC18_28750). Alternatively: Butyryl-[acp] + NADP+ <=> But-2-enoyl-[acyl-carrier protein] + NADPH + H+ (R04430, EC 1.3.1.10). Catalysed by enoyl-[acyl-carrier protein] reductase I: fabI_1, fabI_2.
(5) Butyryl-[acp] + Malonyl-[acyl-carrier protein] => 3-Oxohexanoyl-[acp]. Butyryl-[acp] + Malonyl-[acyl-carrier protein] <=> 3-Oxohexanoyl-[acp] + CO2 + Acyl-carrier protein (R04952, EC 2.3.1.179). Catalysed by 3-oxoacyl-[acyl-carrier-protein] synthase II: fabF_1, fabF_5, fabF_2, fabF_3, fabF_4.
(6) 3-Oxohexanoyl-[acp] <=> (3R)-3-Hydroxyhexanoyl-[acyl-carrier protein]. (3R)-3-Hydroxyhexanoyl-[acyl-carrier protein] + NADP+ <=> 3-Oxohexanoyl-[acp] + NADPH + H+ (R04953, EC 1.1.1.100). Catalysed by 3-oxoacyl-[acyl-carrier protein] reductase: fabG_5, fabG_9, fabG_4, fabG_6, fabG_3.
(7) (3R)-3-Hydroxyhexanoyl-[acyl-carrier protein] <=> trans-Hex-2-enoyl-[acp]. (3R)-3-Hydroxyhexanoyl-[acyl-carrier protein] <=> trans-Hex-2-enoyl-[acp] + H2O (R04954, EC 4.2.1.59). Catalysed by 3-hydroxyacyl-[acyl-carrier-protein] dehydratase: fabZ_1, fabZ_2, fabZ_4, fabZ_5, fabZ_3.
(8) trans-Hex-2-enoyl-[acp] <=> Hexanoyl-[acp]. Hexanoyl-[acp] + NAD+ <=> trans-Hex-2-enoyl-[acp] + NADH + H+ (R04955, EC 1.3.1.9). Catalysed by enoyl-[acyl-carrier protein] reductase I: fabI_1, fabI_2. Alternatively: Hexanoyl-[acp] + NADP+ <=> trans-Hex-2-enoyl-[acp] + NADPH + H+ (R04956, EC 1.3.1.10). Catalysed by enoyl-[acyl-carrier protein] reductase I: fabI_1, fabI_2.
(9) Hexanoyl-[acp] + Malonyl-[acyl-carrier protein] => 3-Oxooctanoyl-[acp]. Hexanoyl-[acp] + Malonyl-[acyl-carrier protein] <=> 3-Oxooctanoyl-[acp] + CO2 + Acyl-carrier protein (R04957, EC 2.3.1.179). Catalysed by 3-oxoacyl-[acyl-carrier-protein] synthase II: fabF_1, fabF_5, fabF_2, fabF_3, fabF_4.
(10) 3-Oxooctanoyl-[acp] <=> (3R)-3-Hydroxyoctanoyl-[acyl-carrier protein]. (3R)-3-Hydroxyoctanoyl-[acyl-carrier protein] + NADP+ <=> 3-Oxooctanoyl-[acp] + NADPH + H+ (R04536, EC 1.1.1.100). Catalysed by 3-oxoacyl-[acyl-carrier protein] reductase: fabG_5, fabG_9, fabG_4, fabG_6, fabG_3.
(11) (3R)-3-Hydroxyoctanoyl-[acyl-carrier protein] <=> trans-Oct-2-enoyl-[acp]. (3R)-3-Hydroxyoctanoyl-[acyl-carrier protein] <=> trans-Oct-2-enoyl-[acp] + H2O (R04537, EC 4.2.1.59). Catalysed by 3-hydroxyacyl-[acyl-carrier-protein] dehydratase: fabZ_1, fabZ_2, fabZ_4, fabZ_5, fabZ_3.
(12) trans-Oct-2-enoyl-[acp] <=> Octanoyl-[acp]. Octanoyl-[acp] + NAD+ <=> trans-Oct-2-enoyl-[acp] + NADH + H+ (R04958, EC 1.3.1.9). Catalysed by enoyl-[acyl-carrier protein] reductase I: fabI_1, fabI_2. Alternatively: Octanoyl-[acp] + NADP+ <=> trans-Oct-2-enoyl-[acp] + NADPH + H+ (R04959, EC 1.3.1.10). Catalysed by enoyl-[acyl-carrier protein] reductase I: fabI_1, fabI_2.
(13) Octanoyl-[acp] + Malonyl-[acyl-carrier protein] => 3-Oxodecanoyl-[acp]. Octanoyl-[acp] + Malonyl-[acyl-carrier protein] <=> 3-Oxodecanoyl-[acp] + CO2 + Acyl-carrier protein (R04960, EC 2.3.1.179). Catalysed by 3-oxoacyl-[acyl-carrier-protein] synthase II: fabF_1, fabF_5, fabF_2, fabF_3, fabF_4.
(14) 3-Oxodecanoyl-[acp] <=> (3R)-3-Hydroxydecanoyl-[acyl-carrier protein]. (3R)-3-Hydroxydecanoyl-[acyl-carrier protein] + NADP+ <=> 3-Oxodecanoyl-[acp] + NADPH (R04534, EC 1.1.1.100). Catalysed by 3-oxoacyl-[acyl-carrier protein] reductase: fabG_5, fabG_9, fabG_4, fabG_6, fabG_3.
(15) (3R)-3-Hydroxydecanoyl-[acyl-carrier protein] <=> trans-Dec-2-enoyl-[acp]. (3R)-3-Hydroxydecanoyl-[acyl-carrier protein] <=> trans-Dec-2-enoyl-[acp] + H2O (R04535, EC 4.2.1.59). Catalysed by 3-hydroxyacyl-[acyl-carrier-protein] dehydratase: fabZ_1, fabZ_2, fabZ_4, fabZ_5, fabZ_3.
(16) trans-Dec-2-enoyl-[acp] <=> Decanoyl-[acp]. Decanoyl-[acp] + NAD+ <=> trans-Dec-2-enoyl-[acp] + NADH + H+ (R04961, EC 1.3.1.9). Catalysed by enoyl-[acyl-carrier protein] reductase I: fabI_1, fabI_2. Alternatively: Decanoyl-[acp] + NADP+ <=> trans-Dec-2-enoyl-[acp] + NADPH + H+ (R04962, EC 1.3.1.10). Catalysed by enoyl-[acyl-carrier protein] reductase I: fabI_1, fabI_2.
(17) Decanoyl-[acp] + Malonyl-[acyl-carrier protein] => 3-Oxododecanoyl-[acp]. Decanoyl-[acp] + Malonyl-[acyl-carrier protein] <=> 3-Oxododecanoyl-[acp] + CO2 + Acyl-carrier protein (R04963, EC 2.3.1.179). Catalysed by 3-oxoacyl-[acyl-carrier-protein] synthase II: fabF_1, fabF_5, fabF_2, fabF_3, fabF_4.
(18) 3-Oxododecanoyl-[acp] <=> (3R)-3-Hydroxydodecanoyl-[acyl-carrier protein]. (3R)-3-Hydroxydodecanoyl-[acyl-carrier protein] + NADP+ <=> 3-Oxododecanoyl-[acp] + NADPH + H+ (R04964, EC 1.1.1.100). Catalysed by 3-oxoacyl-[acyl-carrier protein] reductase: fabG_5, fabG_9, fabG_4, fabG_6, fabG_3.
(19) (3R)-3-Hydroxydodecanoyl-[acyl-carrier protein] <=> trans-Dodec-2-enoyl-[acp]. (3R)-3-Hydroxydodecanoyl-[acyl-carrier protein] <=> trans-Dodec-2-enoyl-[acp] + H2O (R04965, EC 4.2.1.59). Catalysed by 3-hydroxyacyl-[acyl-carrier-protein] dehydratase: fabZ_1, fabZ_2, fabZ_4, fabZ_5, fabZ_3.
(20) trans-Dodec-2-enoyl-[acp] <=> Dodecanoyl-[acyl-carrier protein]. Dodecanoyl-[acyl-carrier protein] + NAD+ <=> trans-Dodec-2-enoyl-[acp] + NADH + H+ (R04724, EC 1.3.1.9). Catalysed by enoyl-[acyl-carrier protein] reductase I: fabI_1, fabI_2. Alternatively: Dodecanoyl-[acyl-carrier protein] + NADP+ <=> trans-Dodec-2-enoyl-[acp] + NADPH + H+ (R04725, EC 1.3.1.10). Catalysed by enoyl-[acyl-carrier protein] reductase I: fabI_1, fabI_2.
(21) Dodecanoyl-[acyl-carrier protein] + Malonyl-[acyl-carrier protein] => 3-Oxotetradecanoyl-[acp]. Dodecanoyl-[acyl-carrier protein] + Malonyl-[acyl-carrier protein] <=> 3-Oxotetradecanoyl-[acp] + CO2 + Acyl-carrier protein (R04726, EC 2.3.1.179). Catalysed by 3-oxoacyl-[acyl-carrier-protein] synthase II: fabF_1, fabF_5, fabF_2, fabF_3, fabF_4.
(22) 3-Oxotetradecanoyl-[acp] <=> (3R)-3-Hydroxytetradecanoyl-[acyl-carrier protein]. (3R)-3-Hydroxytetradecanoyl-[acyl-carrier protein] + NADP+ <=> 3-Oxotetradecanoyl-[acp] + NADPH + H+ (R04566, EC 1.1.1.100). Catalysed by 3-oxoacyl-[acyl-carrier protein] reductase: fabG_5, fabG_9, fabG_4, fabG_6, fabG_3.
(23) (3R)-3-Hydroxytetradecanoyl-[acyl-carrier protein] <=> trans-Tetradec-2-enoyl-[acp]. (3R)-3-Hydroxytetradecanoyl-[acyl-carrier protein] <=> trans-Tetradec-2-enoyl-[acp] + H2O (R04568, EC 4.2.1.59). Catalysed by 3-hydroxyacyl-[acyl-carrier-protein] dehydratase: fabZ_1, fabZ_2, fabZ_4, fabZ_5, fabZ_3.
(24) trans-Tetradec-2-enoyl-[acp] <=> Tetradecanoyl-[acp]. Tetradecanoyl-[acp] + NAD+ <=> trans-Tetradec-2-enoyl-[acp] + NADH + H+ (R04966, EC 1.3.1.9). Catalysed by enoyl-[acyl-carrier protein] reductase I: fabI_1, fabI_2. Alternatively: Tetradecanoyl-[acp] + NADP+ <=> trans-Tetradec-2-enoyl-[acp] + NADPH + H+ (R04967, EC 1.3.1.10). Catalysed by enoyl-[acyl-carrier protein] reductase I: fabI_1, fabI_2.
(25) Tetradecanoyl-[acp] + Malonyl-[acyl-carrier protein] => 3-Oxohexadecanoyl-[acp]. Tetradecanoyl-[acp] + Malonyl-[acyl-carrier protein] <=> 3-Oxohexadecanoyl-[acp] + CO2 + Acyl-carrier protein (R04968, EC 2.3.1.179). Catalysed by 3-oxoacyl-[acyl-carrier-protein] synthase II: fabF_1, fabF_5, fabF_2, fabF_3, fabF_4.
(26) 3-Oxohexadecanoyl-[acp] <=> (3R)-3-Hydroxypalmitoyl-[acyl-carrier protein]. (3R)-3-Hydroxypalmitoyl-[acyl-carrier protein] + NADP+ <=> 3-Oxohexadecanoyl-[acp] + NADPH + H+ (R04543, EC 1.1.1.100). Catalysed by 3-oxoacyl-[acyl-carrier protein] reductase: fabG_5, fabG_9, fabG_4, fabG_6, fabG_3.
(27) (3R)-3-Hydroxypalmitoyl-[acyl-carrier protein] <=> trans-Hexadec-2-enoyl-[acp]. (3R)-3-Hydroxypalmitoyl-[acyl-carrier protein] <=> trans-Hexadec-2-enoyl-[acp] + H2O (R04544, EC 4.2.1.59). Catalysed by 3-hydroxyacyl-[acyl-carrier-protein] dehydratase: fabZ_1, fabZ_2, fabZ_4, fabZ_5, fabZ_3.
(28) trans-Hexadec-2-enoyl-[acp] <=> Hexadecanoyl-[acp]. Hexadecanoyl-[acp] + NAD+ <=> trans-Hexadec-2-enoyl-[acp] + NADH + H+ (R04969, EC 1.3.1.9). Catalysed by enoyl-[acyl-carrier protein] reductase I: fabI_1, fabI_2. Alternatively: Hexadecanoyl-[acp] + NADP+ <=> trans-Hexadec-2-enoyl-[acp] + NADPH + H+ (R04970, EC 1.3.1.10). Catalysed by enoyl-[acyl-carrier protein] reductase I: fabI_1, fabI_2.

## Fatty acid biosynthesis, initiation (module M00082, complete in this genome)
(1) Acetyl-CoA <=> Malonyl-CoA. ATP + Acetyl-CoA + HCO3- <=> ADP + Orthophosphate + Malonyl-CoA (R00742, EC 6.4.1.2). Catalysed by acetyl-CoA carboxylase, biotin carboxylase subunit: accC (MFFC18_31270); acetyl-CoA carboxylase carboxyl transferase subunit alpha: accA (MFFC18_41950); acetyl-CoA carboxylase carboxyl transferase subunit beta: accD (MFFC18_13300); acetyl-CoA carboxylase biotin carboxyl carrier protein: accB (MFFC18_31260).
(2) Malonyl-CoA => Malonyl-[acyl-carrier protein]. Malonyl-CoA + Acyl-carrier protein <=> CoA + Malonyl-[acyl-carrier protein] (R01626, EC 2.3.1.39). Catalysed by [acyl-carrier-protein] S-malonyltransferase: fabD (MFFC18_46270).
(3) From the substrate of step 1: Acetyl-CoA => Acetyl-[acyl-carrier protein]. Reaction R01624. No gene is listed for this step.
(4) Acetyl-[acyl-carrier protein] + Malonyl-[acyl-carrier protein] => Acetoacetyl-[acp]. Reaction R04355 (fabF_1, fabF_5, fabF_2, fabF_3, fabF_4), as in step 1 of module M00083.
Alternative to steps 3-4: Acetyl-CoA + Malonyl-[acyl-carrier protein] => Acetoacetyl-[acp]. Acetyl-CoA + Malonyl-[acyl-carrier protein] <=> Acetoacetyl-[acp] + CoA + CO2 (R10707, EC 2.3.1.180). Catalysed by 3-oxoacyl-[acyl-carrier-protein] synthase III: fabH_1 (MFFC18_12490), fabH_3 (MFFC18_28380), fabH_4 (MFFC18_44650).

## Further reactions
Acyl-[acyl-carrier protein] + Malonyl-[acyl-carrier protein] => 3-Oxoacyl-[acyl-carrier protein]. Acyl-[acyl-carrier protein] + Malonyl-[acyl-carrier protein] <=> 3-Oxoacyl-[acyl-carrier protein] + CO2 + Acyl-carrier protein (R02768, EC 2.3.1.179). Catalysed by 3-oxoacyl-[acyl-carrier-protein] synthase II: fabF_1, fabF_5, fabF_2, fabF_3, fabF_4.
3-Oxoacyl-[acyl-carrier protein] <=> (3R)-3-Hydroxyacyl-[acyl-carrier protein]. (3R)-3-Hydroxyacyl-[acyl-carrier protein] + NADP+ <=> 3-Oxoacyl-[acyl-carrier protein] + NADPH + H+ (R02767, EC 1.1.1.100). Catalysed by 3-oxoacyl-[acyl-carrier protein] reductase: fabG_5, fabG_9, fabG_4, fabG_6, fabG_3.
(3R)-3-Hydroxyacyl-[acyl-carrier protein] <=> trans-2,3-Dehydroacyl-[acyl-carrier protein]. (3R)-3-Hydroxyacyl-[acyl-carrier protein] <=> trans-2,3-Dehydroacyl-[acyl-carrier protein] + H2O (R10208, EC 4.2.1.59). Catalysed by 3-hydroxyacyl-[acyl-carrier-protein] dehydratase: fabZ_1, fabZ_2, fabZ_4, fabZ_5, fabZ_3.
trans-2,3-Dehydroacyl-[acyl-carrier protein] <=> Acyl-[acyl-carrier protein]. Acyl-[acyl-carrier protein] + NAD+ <=> trans-2,3-Dehydroacyl-[acyl-carrier protein] + NADH + H+ (R01403, EC 1.3.1.9). Catalysed by enoyl-[acyl-carrier protein] reductase I: fabI_1, fabI_2.
trans-2,3-Dehydroacyl-[acyl-carrier protein] <=> Acyl-[acyl-carrier protein]. Acyl-[acyl-carrier protein] + NADP+ <=> trans-2,3-Dehydroacyl-[acyl-carrier protein] + NADPH + H+ (R01404, EC 1.3.1.10). Catalysed by enoyl-[acyl-carrier protein] reductase I: fabI_1, fabI_2.
Hexadecanoyl-[acp] + Malonyl-[acyl-carrier protein] => 3-Oxostearoyl-[acp]. Hexadecanoyl-[acp] + Malonyl-[acyl-carrier protein] <=> 3-Oxostearoyl-[acp] + Acyl-carrier protein + CO2 (R07762, EC 2.3.1.179). Catalysed by 3-oxoacyl-[acyl-carrier-protein] synthase II: fabF_1, fabF_5, fabF_2, fabF_3, fabF_4.
3-Oxostearoyl-[acp] <=> (3R)-3-Hydroxyoctadecanoyl-[acyl-carrier protein]. 3-Oxostearoyl-[acp] + NADPH + H+ <=> (3R)-3-Hydroxyoctadecanoyl-[acyl-carrier protein] + NADP+ (R07763, EC 1.1.1.100). Catalysed by 3-oxoacyl-[acyl-carrier protein] reductase: fabG_5, fabG_9, fabG_4, fabG_6, fabG_3.
(3R)-3-Hydroxyoctadecanoyl-[acyl-carrier protein] <=> (2E)-Octadecenoyl-[acp]. (3R)-3-Hydroxyoctadecanoyl-[acyl-carrier protein] <=> (2E)-Octadecenoyl-[acp] + H2O (R07764, EC 2.3.1.-, 4.2.1.-). Catalysed by 3-hydroxyacyl-[acyl-carrier-protein] dehydratase: fabZ_1, fabZ_2, fabZ_4, fabZ_5, fabZ_3.
(2E)-Octadecenoyl-[acp] <=> Octadecanoyl-[acyl-carrier protein]. (2E)-Octadecenoyl-[acp] + NADH + H+ <=> Octadecanoyl-[acyl-carrier protein] + NAD+ (R07765, EC 1.3.1.9). Catalysed by enoyl-[acyl-carrier protein] reductase I: fabI_1, fabI_2.

## Other genes on the map
acpP_2 (MFFC18_46250): Acyl carrier protein [K02078]
acpXL (MFFC18_40040): Acyl carrier protein AcpXL [K02078]

## Modules complete in this genome
Fatty acid biosynthesis, initiation (M00082)
Fatty acid biosynthesis, elongation (M00083)
